Phenylacetate degradation in Streptomonospora alba

Class: Aromatic compound metabolism. Proteins placed by automatic annotation (unreviewed entries).

Member: phenylacetate--CoA ligase (EC 6.2.1.30). Genes: LP52_21895 (A0A0C2J659)
  2-phenylacetate + ATP + CoA = phenylacetyl-CoA + AMP + diphosphate [RHEA:20956]
